Organism: Anabas testudineus. Proteins placed by automatic annotation (unreviewed entries).

Member: alpha-1,3-mannosyl-glycoprotein 2-beta-N-acetylglucosaminyltransferase (EC 2.4.1.101). Genes: ENSATEG00000012332.3 (A0A3Q1I8A2), ENSATEG00000006650.3 (A0A3Q1J1S2)
  N(4)-(alpha-D-Man-(1->3)-[alpha-D-Man-(1->3)-[alpha-D-Man-(1->6)]-alpha-D-Man-(1->6)]-beta-D-Man-(1->4)-beta-D-GlcNAc-(1->4)-beta-D-GlcNAc)-L-asparaginyl-[protein] (N-glucan mannose isomer 5A1,2) + UDP-N-acetyl-alpha-D-glucosamine = N(4)-{beta-D-GlcNAc-(1->2)-alpha-D-Man-(1->3)-[alpha-D-Man-(1->3)-[alpha-D-Man-(1->6)]-alpha-D-Man-(1->6)]-beta-D-Man-(1->4)-beta-D-GlcNAc-(1->4)-beta-D-GlcNAc}-L-asparaginyl-[protein] + UDP + H(+) [RHEA:11456]
Member: glycoprotein 6-alpha-L-fucosyltransferase (EC 2.4.1.68). Genes: ENSATEG00000017543.3 (A0A3Q1J1R9)
  N(4)-{beta-D-GlcNAc-(1->2)-alpha-D-Man-(1->3)-[beta-D-GlcNAc-(1->2)-alpha-D-Man-(1->6)]-beta-D-Man-(1->4)-beta-D-GlcNAc-(1->4)-beta-D-GlcNAc}-L-asparaginyl-[protein] + GDP-beta-L-fucose = an N(4)-{beta-D-GlcNAc-(1->2)-alpha-D-Man-(1->3)-[beta-D-GlcNAc-(1->2)-alpha-D-Man-(1->6)]-beta-D-Man-(1->4)-beta-D-GlcNAc-(1->4)-[alpha-L-Fuc-(1->6)]-beta-D-GlcNAc}-L-asparaginyl-[protein] + GDP + H(+) [RHEA:12985]
Member: UDP-N-acetylglucosamine--dolichyl-phosphate N-acetylglucosaminephosphotransferase (EC 2.7.8.15). Genes: DPAGT1 (A0A3Q1IR99)
  a di-trans,poly-cis-dolichyl phosphate + UDP-N-acetyl-alpha-D-glucosamine = an N-acetyl-alpha-D-glucosaminyl-diphospho-di-trans,poly-cis-dolichol + UMP [RHEA:13289]
Member: dolichyldiphosphatase (EC 3.6.1.43). Genes: DOLPP1 (A0A3Q1JTP1)
  a di-trans,poly-cis-dolichyl diphosphate + H2O = a di-trans,poly-cis-dolichyl phosphate + phosphate + H(+) [RHEA:14385]
Member: xylosylprotein 4-beta-galactosyltransferase (EC 2.4.1.133). Genes: B4GALT7 (A0A7N6AH20)
  3-O-(beta-D-xylosyl)-L-seryl-[protein] + UDP-alpha-D-galactose = 3-O-(beta-D-galactosyl-(1->4)-beta-D-xylosyl)-L-seryl-[protein] + UDP + H(+) [RHEA:15297]
Member: N-acetylgalactosaminide beta-1,3-galactosyltransferase (EC 2.4.1.122). Genes: ENSATEG00000001657.3 (A0A3Q1H288), ENSATEG00000011707.3 (A0A3Q1I5T7), ENSATEG00000021975.3 (A0A3Q1JMN4)
  an N-acetyl-alpha-D-galactosaminyl derivative + UDP-alpha-D-galactose = a beta-D-galactosyl-(1->3)-N-acetyl-alpha-D-galactosaminyl derivative + UDP + H(+) [RHEA:15621]
Member: alpha-1,6-mannosyl-glycoprotein 6-beta-N-acetylglucosaminyltransferase (EC 2.4.1.155). Genes: MGAT5 (A0A3Q1GXX0), ENSATEG00000004204.2 (A0A3Q1HBW3), MGAT5B (A0A3Q1HEZ1), ENSATEG00000012016.3 (A0A3Q1I6Z3), ENSATEG00000016755.3 (A0A3Q1IY38)
  N(4)-{beta-D-GlcNAc-(1->2)-[beta-D-GlcNAc-(1->4)]-alpha-D-Man-(1->3)-[beta-D-GlcNAc-(1->2)-alpha-D-Man-(1->6)]-beta-D-Man-(1->4)-beta-D-GlcNAc-(1->4)-beta-D-GlcNAc}-L-asparaginyl-[protein] + UDP-N-acetyl-alpha-D-glucosamine = N(4)-{beta-D-GlcNAc-(1->2)-[beta-D-GlcNAc-(1->4)]-alpha-D-Man-(1->3)-[beta-D-GlcNAc-(1->2)-[beta-D-GlcNAc-(1->6)]-alpha-D-Man-(1->6)]-beta-D-Man-(1->4)-beta-D-GlcNAc-(1->4)-beta-D-GlcNAc}-L-asparaginyl-[protein] + UDP + H(+) [RHEA:16921]
Member: dolichyl-phosphate-mannose--protein mannosyltransferase (EC 2.4.1.109). Genes: POMT1 (A0A7N6AC69), POMT2 (A0A7N6B4G4)
  a di-trans,poly-cis-dolichyl beta-D-mannosyl phosphate + L-seryl-[protein] = 3-O-(alpha-D-mannosyl)-L-seryl-[protein] + a di-trans,poly-cis-dolichyl phosphate + H(+) [RHEA:17377]
  a di-trans,poly-cis-dolichyl beta-D-mannosyl phosphate + L-threonyl-[protein] = 3-O-(alpha-D-mannosyl)-L-threonyl-[protein] + a di-trans,poly-cis-dolichyl phosphate + H(+) [RHEA:53396]
Member: N-acetyllactosamine synthase (EC 2.4.1.90). Genes: ENSATEG00000007306.3 (A0A3Q1HZD1), ENSATEG00000016022.3 (A0A3Q1IMY5), ENSATEG00000018933.3 (A0A3Q1J8C6), B4GALT4 (A0A7N6AJQ3), B4GALT2 (A0A7N6AW49)
  N-acetyl-D-glucosamine + UDP-alpha-D-galactose = beta-D-galactosyl-(1->4)-N-acetyl-D-glucosamine + UDP + H(+) [RHEA:17745]
Member: N-acetyllactosamine synthase (EC 2.4.1.90); neolactotriaosylceramide beta-1,4-galactosyltransferase (EC 2.4.1.275); beta-N-acetylglucosaminylglycopeptide beta-1,4-galactosyltransferase (EC 2.4.1.38). Genes: B4GALT3 (A0A3Q1KFA1)
  N-acetyl-D-glucosamine + UDP-alpha-D-galactose = beta-D-galactosyl-(1->4)-N-acetyl-D-glucosamine + UDP + H(+) [RHEA:17745]
  a beta-D-GlcNAc-(1->3)-beta-D-Gal-(1->4)-beta-D-Glc-(1<->1)-Cer(d18:1(4E)) + UDP-alpha-D-galactose = a neolactoside nLc4Cer(d18:1(4E)) + UDP + H(+) [RHEA:31499]
  an N-acetyl-beta-D-glucosaminyl derivative + UDP-alpha-D-galactose = a beta-D-galactosyl-(1->4)-N-acetyl-beta-D-glucosaminyl derivative + UDP + H(+) [RHEA:22932]
  a neolactoside IV(3)-beta-GlcNAc-nLc4Cer + UDP-alpha-D-galactose = a neolactoside nLc6Cer + UDP + H(+) [RHEA:62548]
  a beta-D-glucosylceramide + UDP-alpha-D-galactose = a beta-D-galactosyl-(1->4)-beta-D-glucosyl-(1<->1)-ceramide + UDP + H(+) [RHEA:62552]
Member: N-acetylglucosaminyl-proteoglycan 4-beta-glucuronosyltransferase (EC 2.4.1.225); glucuronosyl-N-acetylglucosaminyl-proteoglycan 4-alpha-N-acetylglucosaminyltransferase (EC 2.4.1.224). Genes: ENSATEG00000007374.3 (A0A3Q1HNP7), ENSATEG00000007110.3 (A0A3Q1HYQ4), ENSATEG00000019831.3 (A0A3Q1JE36), EXT1 (A0A3Q1JPY5)
  3-O-{alpha-D-GlcNAc-[(1->4)-beta-D-GlcA-(1->4)-alpha-D-GlcNAc](n)-(1->4)-beta-D-GlcA-(1->3)-beta-D-Gal-(1->3)-beta-D-Gal-(1->4)-beta-D-Xyl}-L-seryl-[protein] + UDP-alpha-D-glucuronate = 3-O-{[(1->4)-beta-D-GlcA-(1->4)-alpha-D-GlcNAc](n+1)-(1->4)-beta-D-GlcA-(1->3)-beta-D-Gal-(1->3)-beta-D-Gal-(1->4)-beta-D-Xyl}-L-seryl-[protein] + UDP + H(+) [RHEA:20908]
  3-O-{[(1->4)-beta-D-GlcA-(1->4)-alpha-D-GlcNAc](n)-(1->4)-beta-D-GlcA-(1->3)-beta-D-Gal-(1->3)-beta-D-Gal-(1->4)-beta-D-Xyl}-L-seryl-[protein] + UDP-N-acetyl-alpha-D-glucosamine = 3-O-{alpha-D-GlcNAc-[(1->4)-beta-D-GlcA-(1->4)-alpha-D-GlcNAc](n)-(1->4)-beta-D-GlcA-(1->3)-beta-D-Gal-(1->3)-beta-D-Gal-(1->4)-beta-D-Xyl}-L-seryl-[protein] + UDP + H(+) [RHEA:16213]
Member: dolichyl-phosphate beta-D-mannosyltransferase (EC 2.4.1.83). Genes: DPM1 (A0A3Q1H120)
  a di-trans,poly-cis-dolichyl phosphate + GDP-alpha-D-mannose = a di-trans,poly-cis-dolichyl beta-D-mannosyl phosphate + GDP [RHEA:21184]
Member: dolichyl-diphosphooligosaccharide--protein glycotransferase (EC 2.4.99.18). Genes: STT3A (A0A3Q1H7M4), STT3B (A0A3Q1JXH2)
  a di-trans,poly-cis-dolichyl diphosphooligosaccharide + L-asparaginyl-[protein] = N(4)-(oligosaccharide-(1->4)-N-acetyl-beta-D-glucosaminyl-(1->4)-N-acetyl-beta-D-glucosaminyl)-L-asparaginyl-[protein] + a di-trans,poly-cis-dolichyl diphosphate + H(+) [RHEA:22980]
Member: galactosylgalactosylxylosylprotein 3-beta-glucuronosyltransferase (EC 2.4.1.135). Genes: B3GAT1 (A0A3Q1H9M5), B3GAT2 (A0A3Q1HX35), B3GAT3 (A0A3Q1K1J4)
  3-O-(beta-D-galactosyl-(1->3)-beta-D-galactosyl-(1->4)-beta-D-xylosyl)-L-seryl-[protein] + UDP-alpha-D-glucuronate = 3-O-(beta-D-GlcA-(1->3)-beta-D-Gal-(1->3)-beta-D-Gal-(1->4)-beta-D-Xyl)-L-seryl-[protein] + UDP + H(+) [RHEA:24168]
Member: GDP-Man:Man1GlcNAc2-PP-dolichol alpha-1,3-mannosyltransferase (EC 2.4.1.132); GDP-Man:Man2GlcNAc2-PP-dolichol alpha-1,6-mannosyltransferase (EC 2.4.1.257). Genes: ALG2 (A0A3Q1HDJ4)
  a beta-D-Man-(1->4)-beta-D-GlcNAc-(1->4)-alpha-D-GlcNAc-diphospho-di-trans,poly-cis-dolichol + GDP-alpha-D-mannose = an alpha-D-Man-(1->3)-beta-D-Man-(1->4)-beta-D-GlcNAc-(1->4)-alpha-D-GlcNAc-diphospho-di-trans,poly-cis-dolichol + GDP + H(+) [RHEA:29515]
  an alpha-D-Man-(1->3)-beta-D-Man-(1->4)-beta-D-GlcNAc-(1->4)-alpha-D-GlcNAc-diphospho-di-trans,poly-cis-dolichol + GDP-alpha-D-mannose = an alpha-D-Man-(1->3)-[alpha-D-Man-(1->6)]-beta-D-Man-(1->4)-beta-D-GlcNAc-(1->4)-alpha-D-GlcNAc-diphospho-di-trans,poly-cis-dolichol + GDP + H(+) [RHEA:29519]
Member: GDP-Man:Man1GlcNAc2-PP-dolichol alpha-1,3-mannosyltransferase (EC 2.4.1.132); GDP-Man:Man2GlcNAc2-PP-dolichol alpha-1,6-mannosyltransferase (EC 2.4.1.257). Genes: ALG2 (A0A7N6A1G6)
  a beta-D-Man-(1->4)-beta-D-GlcNAc-(1->4)-alpha-D-GlcNAc-diphospho-di-trans,poly-cis-dolichol + GDP-alpha-D-mannose = an alpha-D-Man-(1->3)-beta-D-Man-(1->4)-beta-D-GlcNAc-(1->4)-alpha-D-GlcNAc-diphospho-di-trans,poly-cis-dolichol + GDP + H(+) [RHEA:29515]
  an alpha-D-Man-(1->3)-beta-D-Man-(1->4)-beta-D-GlcNAc-(1->4)-alpha-D-GlcNAc-diphospho-di-trans,poly-cis-dolichol + GDP-alpha-D-mannose = an alpha-D-Man-(1->3)-[alpha-D-Man-(1->6)]-beta-D-Man-(1->4)-beta-D-GlcNAc-(1->4)-alpha-D-GlcNAc-diphospho-di-trans,poly-cis-dolichol + GDP + H(+) [RHEA:29519]
  an alpha-D-Man-(1->6)-beta-D-Man-(1->4)-beta-D-GlcNAc-(1->4)-alpha-D-GlcNAc-diphospho-di-trans,poly-cis-dolichol + GDP-alpha-D-mannose = an alpha-D-Man-(1->3)-[alpha-D-Man-(1->6)]-beta-D-Man-(1->4)-beta-D-GlcNAc-(1->4)-alpha-D-GlcNAc-diphospho-di-trans,poly-cis-dolichol + GDP + H(+) [RHEA:79027]
  a beta-D-Man-(1->4)-beta-D-GlcNAc-(1->4)-alpha-D-GlcNAc-diphospho-di-trans,poly-cis-dolichol + GDP-alpha-D-mannose = an alpha-D-Man-(1->6)-beta-D-Man-(1->4)-beta-D-GlcNAc-(1->4)-alpha-D-GlcNAc-diphospho-di-trans,poly-cis-dolichol + GDP + H(+) [RHEA:79023]
Member: GDP-Man:Man2GlcNAc2-PP-dolichol alpha-1,6-mannosyltransferase (EC 2.4.1.257); GDP-Man:Man1GlcNAc2-PP-dolichol alpha-1,3-mannosyltransferase (EC 2.4.1.132). Genes: ALG2 (A0A3Q1H3P6)
  an alpha-D-Man-(1->3)-beta-D-Man-(1->4)-beta-D-GlcNAc-(1->4)-alpha-D-GlcNAc-diphospho-di-trans,poly-cis-dolichol + GDP-alpha-D-mannose = an alpha-D-Man-(1->3)-[alpha-D-Man-(1->6)]-beta-D-Man-(1->4)-beta-D-GlcNAc-(1->4)-alpha-D-GlcNAc-diphospho-di-trans,poly-cis-dolichol + GDP + H(+) [RHEA:29519]
  a beta-D-Man-(1->4)-beta-D-GlcNAc-(1->4)-alpha-D-GlcNAc-diphospho-di-trans,poly-cis-dolichol + GDP-alpha-D-mannose = an alpha-D-Man-(1->3)-beta-D-Man-(1->4)-beta-D-GlcNAc-(1->4)-alpha-D-GlcNAc-diphospho-di-trans,poly-cis-dolichol + GDP + H(+) [RHEA:29515]
Member: GDP-Man:Man3GlcNAc2-PP-dolichol alpha-1,2-mannosyltransferase (EC 2.4.1.131). Genes: ALG11 (A0A3Q1ILY1)
  an alpha-D-Man-(1->3)-[alpha-D-Man-(1->6)]-beta-D-Man-(1->4)-beta-D-GlcNAc-(1->4)-alpha-D-GlcNAc-diphospho-di-trans,poly-cis-dolichol + 2 GDP-alpha-D-mannose = an alpha-D-Man-(1->2)-alpha-D-Man-(1->2)-alpha-D-Man-(1->3)-[alpha-D-Man-(1->6)]-beta-D-Man-(1->4)-beta-D-GlcNAc-(1->4)-alpha-D-GlcNAc-diphospho-di-trans,poly-cis-dolichol + 2 GDP + 2 H(+) [RHEA:29523]
Member: dolichyl-P-Man:Man5GlcNAc2-PP-dolichol alpha-1,3-mannosyltransferase (EC 2.4.1.258). Genes: ALG3 (A0A3Q1II32)
  an alpha-D-Man-(1->2)-alpha-D-Man-(1->2)-alpha-D-Man-(1->3)-[alpha-D-Man-(1->6)]-beta-D-Man-(1->4)-beta-D-GlcNAc-(1->4)-alpha-D-GlcNAc-diphospho-di-trans,poly-cis-dolichol + a di-trans,poly-cis-dolichyl beta-D-mannosyl phosphate = an alpha-D-Man-(1->2)-alpha-D-Man-(1->2)-alpha-D-Man-(1->3)-[alpha-D-Man-(1->3)-alpha-D-Man-(1->6)]-beta-D-Man-(1->4)-beta-D-GlcNAc-(1->4)-alpha-D-GlcNAc-diphospho-di-trans,poly-cis-dolichol + a di-trans,poly-cis-dolichyl phosphate + H(+) [RHEA:29527]
Member: dolichyl-P-Man:Man7GlcNAc2-PP-dolichol alpha-1,6-mannosyltransferase (EC 2.4.1.260). Genes: ALG12 (A0A3Q1HRW0)
  an alpha-D-Man-(1->2)-alpha-D-Man-(1->2)-alpha-D-Man-(1->3)-[alpha-D-Man-(1->2)-alpha-D-Man-(1->3)-alpha-D-Man-(1->6)]-beta-D-Man-(1->4)-beta-D-GlcNAc-(1->4)-alpha-D-GlcNAc-diphospho-di-trans,poly-cis-dolichol + a di-trans,poly-cis-dolichyl beta-D-mannosyl phosphate = an alpha-D-Man-(1->2)-alpha-D-Man-(1->2)-alpha-D-Man-(1->3)-[alpha-D-Man-(1->2)-alpha-D-Man-(1->3)-[alpha-D-Man-(1->6)]-alpha-D-Man-(1->6)]-beta-D-Man-(1->4)-beta-D-GlcNAc-(1->4)-alpha-D-GlcNAc-diphospho-di-trans,poly-cis-dolichol + a di-trans,poly-cis-dolichyl phosphate + H(+) [RHEA:29535]
Member: dolichyl-P-Glc:Man9GlcNAc2-PP-dolichol alpha-1,3-glucosyltransferase (EC 2.4.1.267). Genes: ALG6 (A0A3Q1J7T8)
  an alpha-D-Man-(1->2)-alpha-D-Man-(1->2)-alpha-D-Man-(1->3)-[alpha-D-Man-(1->2)-alpha-D-Man-(1->3)-[alpha-D-Man-(1->2)-alpha-D-Man-(1->6)]-alpha-D-Man-(1->6)]-beta-D-Man-(1->4)-beta-D-GlcNAc-(1->4)-alpha-D-GlcNAc-diphospho-di-trans,poly-cis-dolichol + a di-trans,poly-cis-dolichyl beta-D-glucosyl phosphate = an alpha-D-Glc-(1->3)-alpha-D-Man-(1->2)-alpha-D-Man-(1->2)-alpha-D-Man-(1->3)-[alpha-D-Man-(1->2)-alpha-D-Man-(1->3)-[alpha-D-Man-(1->2)-alpha-D-Man-(1->6)]-alpha-D-Man-(1->6)]-beta-D-Man-(1->4)-beta-D-GlcNAc-(1->4)-alpha-D-GlcNAc-diphospho-di-trans,poly-cis-dolichol + a di-trans,poly-cis-dolichyl phosphate + H(+) [RHEA:30635]
Member: glucosylceramide beta-1,4-galactosyltransferase (EC 2.4.1.274). Genes: B4GALT6 (A0A3Q1HKG6), ENSATEG00000005499.3 (A0A7N6ABI9)
  a beta-D-glucosyl-(1<->1')-N-acylsphing-4-enine + UDP-alpha-D-galactose = a beta-D-Gal-(1->4)-beta-D-Glc-(1<->1)-Cer(d18:1(4E)) + UDP + H(+) [RHEA:31495]
Member: protein O-mannose beta-1,4-N-acetylglucosaminyltransferase (EC 2.4.1.312). Genes: POMGNT2 (A0A3Q1GWH3)
  3-O-(alpha-D-mannosyl)-L-threonyl-[protein] + UDP-N-acetyl-alpha-D-glucosamine = 3-O-(N-acetyl-beta-D-glucosaminyl-(1->4)-alpha-D-mannosyl)-L-threonyl-[protein] + UDP + H(+) [RHEA:37663]
Member. Genes: B4GAT1 (A0A3Q1IIQ1)
  3-O-[beta-D-Xyl-(1->4)-Rib-ol-P-Rib-ol-P-3-beta-D-GalNAc-(1->3)-beta-D-GlcNAc-(1->4)-(O-6-P-alpha-D-Man)]-Thr-[protein] + UDP-alpha-D-glucuronate = 3-O-[beta-D-GlcA-(1->3)-beta-D-Xyl-(1->4)-Rib-ol-P-Rib-ol-P-3-beta-D-GalNAc-(1->3)-beta-D-GlcNAc-(1->4)-(O-6-P-alpha-D-Man)]-Thr-[protein] + UDP + H(+) [RHEA:46860]
Member: polypeptide N-acetylgalactosaminyltransferase (EC 2.4.1.41). Genes: GALNT11 (A0A3Q1II09), GALNT10 (A0A3Q1IKM1), GALNT3 (A0A3Q1IZL2), GALNT16 (A0A3Q1J1X4), GALNT6 (A0A3Q1J7L0), GALNT2 (A0A3Q1JBN1)
  L-threonyl-[protein] + UDP-N-acetyl-alpha-D-galactosamine = a 3-O-[N-acetyl-alpha-D-galactosaminyl]-L-threonyl-[protein] + UDP + H(+) [RHEA:52424]
  L-seryl-[protein] + UDP-N-acetyl-alpha-D-galactosamine = a 3-O-[N-acetyl-alpha-D-galactosaminyl]-L-seryl-[protein] + UDP + H(+) [RHEA:23956]
Member: ditrans,polycis-polyprenyl diphosphate synthase [(2E,6E)-farnesyl diphosphate specific] (EC 2.5.1.87). Genes: NUS1 (A0A3Q1IR32)
  n isopentenyl diphosphate + (2E,6E)-farnesyl diphosphate = a di-trans,poly-cis-polyprenyl diphosphate + n diphosphate [RHEA:53008]
Member: dolichyl-phosphate-mannose--protein mannosyltransferase (EC 2.4.1.109). Genes: POMT2 (A0A3Q1H5A0), POMT1 (A0A3Q1J0L7)
  a di-trans,poly-cis-dolichyl beta-D-mannosyl phosphate + L-threonyl-[protein] = 3-O-(alpha-D-mannosyl)-L-threonyl-[protein] + a di-trans,poly-cis-dolichyl phosphate + H(+) [RHEA:53396]
  a di-trans,poly-cis-dolichyl beta-D-mannosyl phosphate + L-seryl-[protein] = 3-O-(alpha-D-mannosyl)-L-seryl-[protein] + a di-trans,poly-cis-dolichyl phosphate + H(+) [RHEA:17377]
Member. Genes: POMGNT1 (A0A3Q1HKT0)
  3-O-(alpha-D-mannosyl)-L-threonyl-[protein] + UDP-N-acetyl-alpha-D-glucosamine = 3-O-(N-acetyl-beta-D-glucosaminyl-(1->2)-alpha-D-mannosyl)-L-threonyl-[protein] + UDP + H(+) [RHEA:54128]
Member. Genes: UGGT1 (A0A3Q1HZQ1), UGGT2 (A0A3Q1ILW4)
  N(4)-(alpha-D-Man-(1->2)-alpha-D-Man-(1->2)-alpha-D-Man-(1->3)-[alpha-D-Man-(1->2)-alpha-D-Man-(1->3)-[alpha-D-Man-(1->2)-alpha-D-Man-(1->6)]-alpha-D-Man-(1->6)]-beta-D-Man-(1->4)-beta-D-GlcNAc-(1->4)-beta-D-GlcNAc)-L-asparaginyl-[protein] (N-glucan mannose isomer 9A1,2,3B1,2,3) + UDP-alpha-D-glucose = N(4)-(alpha-D-Glc-(1->3)-alpha-D-Man-(1->2)-alpha-D-Man-(1->2)-alpha-D-Man-(1->3)-[alpha-D-Man-(1->2)-alpha-D-Man-(1->3)-[alpha-D-Man-(1->2)-alpha-D-Man-(1->6)]-alpha-D-Man-(1->6)]-beta-D-Man-(1->4)-beta-D-GlcNAc-(1->4)-beta-D-GlcNAc)-L-asparaginyl-[protein] + UDP + H(+) [RHEA:61304]
Member: peptide-O-fucosyltransferase (EC 2.4.1.221). Genes: POFUT1 (A0A3Q1GY35)
  L-seryl-[protein] + GDP-beta-L-fucose = 3-O-(alpha-L-fucosyl)-L-seryl-[protein] + GDP + H(+) [RHEA:63644]
  L-threonyl-[protein] + GDP-beta-L-fucose = 3-O-(alpha-L-fucosyl)-L-threonyl-[protein] + GDP + H(+) [RHEA:70491]
Member: peptide-O-fucosyltransferase (EC 2.4.1.221); 4-galactosyl-N-acetylglucosaminide 3-alpha-L-fucosyltransferase (EC 2.4.1.152). Genes: FUT4 (A0A3Q1IER2)
  L-seryl-[protein] + GDP-beta-L-fucose = 3-O-(alpha-L-fucosyl)-L-seryl-[protein] + GDP + H(+) [RHEA:63644]
  L-threonyl-[protein] + GDP-beta-L-fucose = 3-O-(alpha-L-fucosyl)-L-threonyl-[protein] + GDP + H(+) [RHEA:70491]
  an N-acetyl-alpha-neuraminyl-(2->3)-beta-D-galactosyl-(1->4)-N-acetyl-beta-D-glucosaminyl derivative + GDP-beta-L-fucose = an alpha-Neu5Ac-(2->3)-beta-D-Gal-(1->4)-[alpha-L-Fuc-(1->3)]-beta-D-GlcNAc derivative + GDP + H(+) [RHEA:56076]
  a beta-D-galactosyl-(1->4)-N-acetyl-beta-D-glucosaminyl derivative + GDP-beta-L-fucose = a beta-D-galactosyl-(1->4)-[alpha-L-fucosyl-(1->3)]-N-acetyl-beta-D-glucosaminyl derivative + GDP + H(+) [RHEA:14257]
  an alpha-Neu5Ac-(2->3)-beta-D-Gal-(1->4)-beta-D-GlcNAc-(1->3)-beta-D-Gal-(1->4)-beta-D-GlcNAc derivative + GDP-beta-L-fucose = an alpha-Neu5Ac-(2->3)-beta-D-Gal-(1->4)-beta-D-GlcNAc-(1->3)-beta-D-Gal-(1->4)-[alpha-L-Fuc-(1->3)]-beta-D-GlcNAc derivative + GDP + H(+) [RHEA:68044]
  an alpha-Neu5Ac-(2->3)-beta-D-Gal-(1->4)-beta-D-GlcNAc6S derivative + GDP-beta-L-fucose = an alpha-Neu5Ac-(2->3)-beta-D-Gal-(1->4)-[alpha-L-Fuc-(1->3)]-beta-D-GlcNAc6S derivative + GDP + H(+) [RHEA:62004]
Member: peptide-O-fucosyltransferase (EC 2.4.1.221). Genes: FUT11 (A0A3Q1HGC0), FUT7 (A0A3Q1I910)
  L-threonyl-[protein] + GDP-beta-L-fucose = 3-O-(alpha-L-fucosyl)-L-threonyl-[protein] + GDP + H(+) [RHEA:70491]
  L-seryl-[protein] + GDP-beta-L-fucose = 3-O-(alpha-L-fucosyl)-L-seryl-[protein] + GDP + H(+) [RHEA:63644]
Member: polyprenal reductase (EC 1.3.1.94); 3-oxo-5alpha-steroid 4-dehydrogenase (NADP(+)) (EC 1.3.1.22). Genes: ENSATEG00000015099.3 (A0A3Q1IVN5)
  a di-trans,poly-cis-dolichal + NADP(+) = a di-trans,poly-cis-polyprenal + NADPH + H(+) [RHEA:80727]
  17beta-hydroxy-5alpha-androstan-3-one + NADP(+) = testosterone + NADPH + H(+) [RHEA:50820]
  a 3-oxo-5alpha-steroid + NADP(+) = a 3-oxo-Delta(4)-steroid + NADPH + H(+) [RHEA:54384]
  androst-4-ene-3,17-dione + NADPH + H(+) = 5alpha-androstan-3,17-dione + NADP(+) [RHEA:50816]
Other members. Genes: MAGT1 (A0A3Q1GZG0), MGAT2 (A0A3Q1H1L3), GALNT1 (A0A3Q1H6Q8), TMTC3 (A0A3Q1H6R8), GALNT7 (A0A3Q1HA93), ENSATEG00000004679.3 (A0A3Q1HDP6), DDOST (A0A3Q1HJN1), GALNT17 (A0A3Q1HLC2), GALNT18 (A0A3Q1HLQ8), TUSC3 (A0A3Q1HNS2), TMTC4 (A0A3Q1HP61), ENSATEG00000030430.1 (A0A3Q1HSM3), RPN2 (A0A3Q1HTL8), ENSATEG00000025188.2 (A0A3Q1HXG2), ENSATEG00000010707.3 (A0A3Q1I1Z5), OSTC (A0A3Q1ISY2), GALNT9 (A0A3Q1IV41), ENSATEG00000016654.3 (A0A3Q1IXR3), GALNT12 (A0A3Q1IXS2), ENSATEG00000017925.3 (A0A3Q1IZB9), GALNT5 (A0A3Q1J0P8), ENSATEG00000016455.3 (A0A3Q1J163), ENSATEG00000019831.3 (A0A3Q1J383), ENSATEG00000017360.3 (A0A3Q1J4B7), ENSATEG00000023164.3 (A0A3Q1JF80), TMTC1 (A0A3Q1JLV8), ENSATEG00000015508.3 (A0A3Q1JZY6), ENSATEG00000016405.3 (A0A3Q1K1U2), ENSATEG00000016544.3 (A0A3Q1K286), RPN1 (A0A3Q1K330), GALNT13 (A0A3Q1K7B1), ENSATEG00000020777.3 (A0A3Q1K9H6), ENSATEG00000028213.2 (A0A7N5ZPH3), GALNT10 (A0A7N5ZV45), DAD1 (A0A7N6A973), ENSATEG00000008210.3 (A0A7N6C2D2), ENSATEG00000030985.1 (A0AAX7FDV7)

Pathway: protein glycosylation (protein modification) in Anabas testudineus.
